Pathway: Cyanoamino acid metabolism - Amycolatopsis mongoliensis
KEGG pathway amog00460
Organism: Amycolatopsis mongoliensis (Prokaryotes > Bacteria > Actinomycetota > Amycolatopsis)
The steps and any description are KEGG's general ones. This genome's genes are matched to them by orthology.
Class: Metabolism > Metabolism of other amino acids

[Reactions]
- L-Asparagine => L-Aspartate. L-Asparagine + H2O <=> L-Aspartate + Ammonia (R00485, EC 3.5.1.1). Catalysed by L-asparaginase: QRX60_02025.
- 3-Cyano-L-alanine => gamma-Glutamyl-beta-cyanoalanine. 3-Cyano-L-alanine + L-Glutamate <=> gamma-Glutamyl-beta-cyanoalanine + H2O (R03970, EC 2.3.2.2). Catalysed by gamma-glutamyltranspeptidase / glutathione hydrolase: QRX60_10955, ggt (QRX60_27710).
- 3-Aminopropiononitrile => gamma-Glutamyl-beta-aminopropiononitrile. 3-Aminopropiononitrile + L-Glutamate <=> gamma-Glutamyl-beta-aminopropiononitrile + H2O (R03971, EC 2.3.2.2). Catalysed by gamma-glutamyltranspeptidase / glutathione hydrolase: QRX60_10955, ggt.
- Dhurrin => (S)-4-Hydroxymandelonitrile. Dhurrin + H2O <=> (S)-4-Hydroxymandelonitrile + beta-D-Glucose (R10035, EC 3.2.1.21). Catalysed by beta-glucosidase: QRX60_02100, QRX60_04785, QRX60_15585, QRX60_21805, QRX60_29670, QRX60_30710, QRX60_31275, QRX60_35905, QRX60_42470, QRX60_43045, QRX60_44280; beta-glucosidase: QRX60_04775, QRX60_11060, QRX60_16875, QRX60_18745, QRX60_25945, QRX60_31280, QRX60_40200, QRX60_43215, QRX60_43630.
- Glycine <=> L-Serine. 5,10-Methylenetetrahydrofolate + Glycine + H2O <=> Tetrahydrofolate + L-Serine (R00945, EC 2.1.2.1). Catalysed by glycine hydroxymethyltransferase: glyA (QRX60_01625), glyA (QRX60_14605), glyA (QRX60_21885).
- Prunasin => Mandelonitrile. Prunasin + H2O <=> Mandelonitrile + D-Glucose (R02558, EC 3.2.1.21). Catalysed by beta-glucosidase: QRX60_02100, QRX60_04785, QRX60_15585, QRX60_21805, QRX60_29670, QRX60_30710, QRX60_31275, QRX60_35905, QRX60_42470, QRX60_43045, QRX60_44280; beta-glucosidase: QRX60_04775, QRX60_11060, QRX60_16875, QRX60_18745, QRX60_25945, QRX60_31280, QRX60_40200, QRX60_43215, QRX60_43630.
- Amygdalin => Prunasin. Prunasin + D-Glucose <=> Amygdalin + H2O (R02985, EC 3.2.1.21). Catalysed by beta-glucosidase: QRX60_02100, QRX60_04785, QRX60_15585, QRX60_21805, QRX60_29670, QRX60_30710, QRX60_31275, QRX60_35905, QRX60_42470, QRX60_43045, QRX60_44280; beta-glucosidase: QRX60_04775, QRX60_11060, QRX60_16875, QRX60_18745, QRX60_25945, QRX60_31280, QRX60_40200, QRX60_43215, QRX60_43630.
- Lotaustralin => (2R)-2-Hydroxy-2-methylbutanenitrile. Lotaustralin + H2O <=> (2R)-2-Hydroxy-2-methylbutanenitrile + beta-D-Glucose (R10039, EC 3.2.1.21). Catalysed by beta-glucosidase: QRX60_02100, QRX60_04785, QRX60_15585, QRX60_21805, QRX60_29670, QRX60_30710, QRX60_31275, QRX60_35905, QRX60_42470, QRX60_43045, QRX60_44280; beta-glucosidase: QRX60_04775, QRX60_11060, QRX60_16875, QRX60_18745, QRX60_25945, QRX60_31280, QRX60_40200, QRX60_43215, QRX60_43630.
- Linamarin => Acetone cyanohydrin. Linamarin + H2O <=> Acetone cyanohydrin + beta-D-Glucose (R10040, EC 3.2.1.21). Catalysed by beta-glucosidase: QRX60_02100, QRX60_04785, QRX60_15585, QRX60_21805, QRX60_29670, QRX60_30710, QRX60_31275, QRX60_35905, QRX60_42470, QRX60_43045, QRX60_44280; beta-glucosidase: QRX60_04775, QRX60_11060, QRX60_16875, QRX60_18745, QRX60_25945, QRX60_31280, QRX60_40200, QRX60_43215, QRX60_43630.
